NAD(+) biosynthesis in Achromobacter pestifer

Class: Cofactor biosynthesis. Proteins placed by automatic annotation (unreviewed entries).

Sub-pathway: iminoaspartate from L-aspartate (dehydrogenase route)
Step 1 of 1: aspartate dehydrogenase (EC 1.4.1.21). Genes: nadX (LMG3431_01906, A0A6S6ZVT8), nadX (FOC84_24435, A0A7D4E8Z4)
  L-aspartate + NADP(+) + H2O = oxaloacetate + NH4(+) + NADPH + H(+) [RHEA:11784]
  L-aspartate + NAD(+) + H2O = oxaloacetate + NH4(+) + NADH + H(+) [RHEA:11788]

Sub-pathway: iminoaspartate from L-aspartate (oxidase route)
Step 1 of 1: L-aspartate oxidase (EC 1.4.3.16). Genes: nadB (FOC84_24315, A0A7D4E2X4)
  L-aspartate + O2 = iminosuccinate + H2O2 [RHEA:25876]

Sub-pathway: nicotinate D-ribonucleotide from nicotinate
Step 1 of 1: nicotinate phosphoribosyltransferase (EC 6.3.4.21). Genes: pncB2 (LMG3431_04122, A0A6S7AMD2), pncB (FOC84_04990, A0A7D4HX51)
  5-phospho-alpha-D-ribose 1-diphosphate + nicotinate + ATP + H2O = nicotinate beta-D-ribonucleotide + ADP + phosphate + diphosphate [RHEA:36163]

Sub-pathway: quinolinate from L-kynurenine
Step 2 of 3: kynureninase (EC 3.7.1.3). Genes: kynU (LMG3431_05019, A0A6S6ZRR4), kynU (FOC84_19715, A0A7D4IMU5)
  3-hydroxy-L-kynurenine + H2O = 3-hydroxyanthranilate + L-alanine + H(+) [RHEA:25143]
  L-kynurenine + H2O = anthranilate + L-alanine + H(+) [RHEA:16813]
Step 3 of 3: 3-hydroxyanthranilate 3,4-dioxygenase (EC 1.13.11.6). Genes: nbaC (LMG3431_02926, A0A6S6YYZ0), nbaC (FOC84_18190, A0A7D4E1L7)
  3-hydroxyanthranilate + O2 = (2Z,4Z)-2-amino-3-carboxymuconate 6-semialdehyde [RHEA:17953]

Sub-pathway: nicotinate D-ribonucleotide from quinolinate
Step 1 of 1: nicotinate-nucleotide diphosphorylase (carboxylating) (EC 2.4.2.19). Genes: nadC (LMG3431_05350, A0A6S7A3H1), FOC84_08955 (A0A7D4I6W7)
  nicotinate beta-D-ribonucleotide + CO2 + diphosphate = quinolinate + 5-phospho-alpha-D-ribose 1-diphosphate + 2 H(+) [RHEA:12733]

Sub-pathway: deamido-NAD(+) from nicotinate D-ribonucleotide
Step 1 of 1: nicotinate-nucleotide adenylyltransferase (EC 2.7.7.18). Genes: nadD (LMG3431_04389, A0A6S7AAH5), nadD (FOC84_02365, A0A7D4DVX9)
  nicotinate beta-D-ribonucleotide + ATP + H(+) = deamido-NAD(+) + diphosphate [RHEA:22860]

Sub-pathway: NAD(+) from deamido-NAD(+) (L-Gln route)
Step 1 of 1: NAD(+) synthase (glutamine-hydrolyzing) (EC 6.3.5.1). Genes: nadE (LMG3431_01246, A0A6S6YU94), nadE (FOC84_32535, A0A7D4E692)
  deamido-NAD(+) + L-glutamine + ATP + H2O = L-glutamate + AMP + diphosphate + NAD(+) + H(+) [RHEA:24384]

Not placed at a step:
Other members. Genes: nadA (FOC84_24310, A0A7D4DZR4)
